Tricarboxylic acid cycle in Nocardioides dokdonensis FR1436

Class: Carbohydrate metabolism. Proteins placed by automatic annotation (unreviewed entries).

Sub-pathway: (S)-malate from fumarate
Step 1 of 1: fumarate hydratase (EC 4.2.1.2). Genes: fumC (I601_2038, A0A1A9GK57)
  (S)-malate = fumarate + H2O [RHEA:12460]

Sub-pathway: isocitrate from oxaloacetate
Step 1 of 2: citrate synthase (unknown stereospecificity) (EC 2.3.3.16); citrate (Si)-synthase (EC 2.3.3.1). Genes: aarA (I601_1957, A0A1A9GJY0)
  oxaloacetate + acetyl-CoA + H2O = citrate + CoA + H(+) [RHEA:16845]
Step 2 of 2: aconitate hydratase (EC 4.2.1.3). Genes: acnA (I601_3569, A0A1A9GR85)
  citrate = D-threo-isocitrate [RHEA:10336]

Sub-pathway: succinyl-CoA from 2-oxoglutarate (dehydrogenase route)
Step 1 of 1: dihydrolipoyllysine-residue succinyltransferase (EC 2.3.1.61); oxoglutarate dehydrogenase (succinyl-transferring) (EC 1.2.4.2). Genes: kgd (I601_3950, A0A1A9GPT3)
  N(6)-[(R)-dihydrolipoyl]-L-lysyl-[protein] + succinyl-CoA = N(6)-[(R)-S(8)-succinyldihydrolipoyl]-L-lysyl-[protein] + CoA [RHEA:15213]
  N(6)-[(R)-lipoyl]-L-lysyl-[protein] + 2-oxoglutarate + H(+) = N(6)-[(R)-S(8)-succinyldihydrolipoyl]-L-lysyl-[protein] + CO2 [RHEA:12188]

Sub-pathway: succinate from succinyl-CoA (ligase route)
Step 1 of 1: succinate--CoA ligase (ADP-forming) (EC 6.2.1.5); succinate--CoA ligase (GDP-forming) (EC 6.2.1.4). Genes: sucD_1 (I601_0276, A0A1A9GEH5), sucC (I601_0277, A0A1A9GGB2)
  succinate + ATP + CoA = succinyl-CoA + ADP + phosphate [RHEA:17661]
  GTP + succinate + CoA = succinyl-CoA + GDP + phosphate [RHEA:22120]

Not placed at a step:
Other members. Genes: citA (I601_0696, A0A1A9GGG1)
